Pentose and glucuronate interconversion in Silvimonas terrae

Class: Carbohydrate metabolism. Proteins placed by automatic annotation (unreviewed entries).

Member: glucuronate isomerase (EC 5.3.1.12). Genes: uxaC (HNQ50_000630, A0A840RC37)
  D-glucuronate = D-fructuronate [RHEA:13049]
  aldehydo-D-galacturonate = keto-D-tagaturonate [RHEA:27702]
Member: mannonate dehydratase (EC 4.2.1.8). Genes: uxuA (HNQ50_001959, A0A840RFV1)
  D-mannonate = 2-dehydro-3-deoxy-D-gluconate + H2O [RHEA:20097]
